L-tryptophan biosynthesis in Zemynaea arenosa

Class: Amino-acid biosynthesis. Proteins placed by automatic annotation (unreviewed entries).

Sub-pathway: L-tryptophan from chorismate
Step 1 of 5: anthranilate synthase (EC 4.1.3.27). Genes: trpE (E4L96_06175, A0A4Y9SNF6)
  chorismate + L-glutamine = anthranilate + pyruvate + L-glutamate + H(+) [RHEA:21732]
Step 2 of 5: anthranilate phosphoribosyltransferase (EC 2.4.2.18). Genes: trpD (E4L96_06165, A0A4Y9SID7)
  N-(5-phospho-beta-D-ribosyl)anthranilate + diphosphate = 5-phospho-alpha-D-ribose 1-diphosphate + anthranilate [RHEA:11768]
Step 3 of 5: phosphoribosylanthranilate isomerase (EC 5.3.1.24). Genes: trpF (E4L96_08520, A0A4Y9SEU3)
  N-(5-phospho-beta-D-ribosyl)anthranilate = 1-(2-carboxyphenylamino)-1-deoxy-D-ribulose 5-phosphate [RHEA:21540]
Step 4 of 5: indole-3-glycerol-phosphate synthase (EC 4.1.1.48). Genes: trpC (E4L96_06155, A0A4Y9SLF6)
  1-(2-carboxyphenylamino)-1-deoxy-D-ribulose 5-phosphate + H(+) = (1S,2R)-1-C-(indol-3-yl)glycerol 3-phosphate + CO2 + H2O [RHEA:23476]
Step 5 of 5: tryptophan synthase (EC 4.2.1.20). Genes: trpA (E4L96_08510, A0A4Y9SEX7), trpB (E4L96_08515, A0A4Y9SFK7)
  (1S,2R)-1-C-(indol-3-yl)glycerol 3-phosphate + L-serine = D-glyceraldehyde 3-phosphate + L-tryptophan + H2O [RHEA:10532]
